A KEGG organism pathway
Organism: Kitasatospora albolonga (Prokaryotes > Bacteria > Actinomycetota > Kitasatospora)
Genes are placed on KEGG's reference pathway by orthology. The organism may not use every step.

[Reactions]
* L-4-Hydroxyphenylglycine + L-Arginine + L-Serine => Nocardicin G. 5 ATP + 3 L-4-Hydroxyphenylglycine + L-Arginine + L-Serine + H2O <=> 5 AMP + 5 Diphosphate + Nocardicin G + L-4-Hydroxyphenylglycyl-L-arginine (R10880). Catalysed by MbtH protein: B7C62_00830, B7C62_02440, B7C62_04550, B7C62_13880, B7C62_24070, B7C62_26745, B7C62_32885, B7C62_34500.
* L-Aspartate => 4-Phospho-L-aspartate. ATP + L-Aspartate <=> ADP + 4-Phospho-L-aspartate (R00480, EC 2.7.2.4). Catalysed by aspartate kinase: B7C62_15180.
* Sulfate => Adenylyl sulfate. ATP + Sulfate <=> Diphosphate + Adenylyl sulfate (R00529, EC 2.7.7.4). Catalysed by sulfate adenylyltransferase subunit 1: B7C62_30175; sulfate adenylyltransferase subunit 2: B7C62_30180.
* Pyruvate + L-Aspartate 4-semialdehyde => (2S,4S)-4-Hydroxy-2,3,4,5-tetrahydrodipicolinate. L-Aspartate 4-semialdehyde + Pyruvate <=> (2S,4S)-4-Hydroxy-2,3,4,5-tetrahydrodipicolinate + H2O (R10147, EC 4.3.3.7). Catalysed by 4-hydroxy-tetrahydrodipicolinate synthase: B7C62_06290, B7C62_27905.
* (2S,4S)-4-Hydroxy-2,3,4,5-tetrahydrodipicolinate => 2,3,4,5-Tetrahydrodipicolinate. 2,3,4,5-Tetrahydrodipicolinate + NAD+ + H2O <=> (2S,4S)-4-Hydroxy-2,3,4,5-tetrahydrodipicolinate + NADH + H+ (R04198, EC 1.17.1.8). Catalysed by 4-hydroxy-tetrahydrodipicolinate reductase: B7C62_27880.
* (2S,4S)-4-Hydroxy-2,3,4,5-tetrahydrodipicolinate => 2,3,4,5-Tetrahydrodipicolinate. 2,3,4,5-Tetrahydrodipicolinate + NADP+ + H2O <=> (2S,4S)-4-Hydroxy-2,3,4,5-tetrahydrodipicolinate + NADPH + H+ (R04199, EC 1.17.1.8). Catalysed by 4-hydroxy-tetrahydrodipicolinate reductase: B7C62_27880.
* (S)-4-Hydroxymandelate => 4-Hydroxyphenylglyoxylate. (S)-4-Hydroxymandelate + Oxygen <=> 4-Hydroxyphenylglyoxylate + Hydrogen peroxide (R06633, EC 1.1.3.46). Catalysed by 4-hydroxymandelate oxidase: B7C62_11140.

[Other genes on the map]
* B7C62_09960: aspartate-semialdehyde dehydrogenase [K00133; EC 1.2.1.11]
* B7C62_15175: aspartate-semialdehyde dehydrogenase [K00133; EC 1.2.1.11]

[Compounds on the reference map, across all species]
S-Adenosyl-L-methionine; Pyruvate; L-Aspartate; Sulfate; L-Arginine; L-Serine; L-Tyrosine; L-Threonine; Adenylyl sulfate; L-Aspartate 4-semialdehyde; Isonocardicin A; 3-(4-Hydroxyphenyl)pyruvate; Nocardicin E; Nocardicin A; 4-Phospho-L-aspartate; (S)-4-Hydroxymandelate; 4-Hydroxyphenylglyoxylate; 2,3,4,5-Tetrahydrodipicolinate; N-Acetyl-L-2-amino-6-oxopimelate; L-4-Hydroxyphenylglycine; SQ 26180; Nocardicin C; Isonocardicin C; Nocardicin G; (2S,4S)-4-Hydroxy-2,3,4,5-tetrahydrodipicolinate; C20911; C20912; C20913; C20914; C20915; C20916; Tabtoxin; Tabtoxinine-beta-lactam; Isotabtoxin; Tabtoxinine-delta-lactam; N1-Acetyl-tabtoxinine-beta-lactam; Sulfazecin; MM 42842; 3alpha-Hydroxy-3-aminoacylmonobactamic acid

This pathway is Monobactam biosynthesis - Kitasatospora albolonga.
KEGG pathway kab00261
Class: Metabolism > Biosynthesis of other secondary metabolites

Monobactams are beta-lactam antibiotics containing a monocyclic beta-lactam nucleus, which is structurally different from penicillin and cephalosporin core structures with another fused ring. This diagram shows biosynthesis of nocardicin A, a naturally occurring monobactam, via the pentapeptide formed by condensation of L-4-hydroxyphenylglycine (L-pHPG), L-arginine and L-serine. Other naturally occurring monobactams are also shown but the biosynthetic pathway is not yet fully characterized. Sulfazecin and other 3-aminomonobactamic acid derivatives are derived from serine or threonine, and tabtoxinine-beta-lactam is a phytotoxin. Aztreonam, a synthetic monobactam originally isolated as SQ 26,180 from Chromobacterium violaceum, is the first clinically used monobactam.

[Related pathways]
* Alanine, aspartate and glutamate metabolism; Glycine, serine and threonine metabolism; Lysine biosynthesis; Phenylalanine, tyrosine and tryptophan biosynthesis
